L-cysteine biosynthesis in Halobellus limi

Class: Amino-acid biosynthesis. Proteins placed by automatic annotation (unreviewed entries).

Other members. Genes: SAMN04488133_2654 (A0A1H6B9B6)
